Organism: Daucus carota
Source: MapMan bin assignment (PLAZA 5.0)

Genes assigned to this bin (10):
DCAR_000605, DCAR_001233, DCAR_001239, DCAR_001240, DCAR_001287, DCAR_003767, DCAR_010852, DCAR_013543, DCAR_019821, DCAR_031554

MapMan bin: Solute transport > primary active transport > P-type ATPase superfamily > P1 family > P1B-type heavy metal cation-transporting ATPase (HMA)
Identifier: 24.1.2.1.1
Parent bin: Solute transport > primary active transport > P-type ATPase superfamily > P1 family
